Protein sumoylation in Sus scrofa

Class: Protein modification. Proteins placed by automatic annotation (unreviewed entries).

Other members. Genes: UBA2 (F1RNU6), PIAS3 (F1SDD9), PIAS1 (I3LJA1), PIAS4 (I3LNY9), PIAS2 (A0A286ZL24), NSMCE2 (A0A287ALW9), CALML4 (A0A4X1T7L6)
